# One carbon pool by folate - Polaribacter vadi
KEGG pathway pob00670
Organism: Polaribacter vadi (Prokaryotes > Bacteria > Bacteroidota > Polaribacter)
Derived from the reference map by orthology, which does not show that the pathway is active here.
Class: Metabolism > Metabolism of cofactors and vitamins

[Methionine degradation (module M00035, partly present)]
(1) L-Methionine => S-Adenosyl-L-methionine. Orthophosphate + Diphosphate + S-Adenosyl-L-methionine <=> ATP + L-Methionine + H2O (R00177, EC 2.5.1.6). Catalysed by S-adenosylmethionine synthetase: LPB03_13940.
(2) S-Adenosyl-L-methionine => S-Adenosyl-L-homocysteine. Reaction R04858. No gene is listed for this step.
(3) S-Adenosyl-L-homocysteine => L-Homocysteine. S-Adenosyl-L-homocysteine + H2O <=> Adenosine + L-Homocysteine (R00192, EC 3.13.2.1). Catalysed by adenosylhomocysteinase: LPB03_08180.
(4) L-Serine + L-Homocysteine => L-Cystathionine. L-Serine + L-Homocysteine <=> L-Cystathionine + H2O (R01290, EC 4.2.1.22). Catalysed by cystathionine beta-synthase: LPB03_01645, LPB03_04410.

[C1-unit interconversion, prokaryotes (module M00140, partly present)]
(1) Tetrahydrofolate <=> 5,10-Methylenetetrahydrofolate. 5,10-Methylenetetrahydrofolate + Glycine + H2O <=> Tetrahydrofolate + L-Serine (R00945, EC 2.1.2.1). Catalysed by glycine hydroxymethyltransferase: glyA (LPB03_02235).
(2) 5,10-Methylenetetrahydrofolate <=> 5,10-Methenyltetrahydrofolate. 5,10-Methylenetetrahydrofolate + NADP+ <=> 5,10-Methenyltetrahydrofolate + NADPH (R01220, EC 1.5.1.5). Catalysed by methylenetetrahydrofolate dehydrogenase (NADP+) / methenyltetrahydrofolate cyclohydrolase: LPB03_00685.
(3) 5,10-Methenyltetrahydrofolate <=> 10-Formyltetrahydrofolate. 5,10-Methenyltetrahydrofolate + H2O <=> 10-Formyltetrahydrofolate + H+ (R01655, EC 3.5.4.9). Catalysed by methylenetetrahydrofolate dehydrogenase (NADP+) / methenyltetrahydrofolate cyclohydrolase: LPB03_00685.
(4) 10-Formyltetrahydrofolate <=> Tetrahydrofolate. Reaction R00943. No gene is listed for this step.

[Further reactions]
* 5-Methyltetrahydrofolate <=> Tetrahydrofolate. 5-Methyltetrahydrofolate + L-Homocysteine <=> Tetrahydrofolate + L-Methionine (R00946, EC 2.1.1.13). Catalysed by 5-methyltetrahydrofolate--homocysteine methyltransferase: LPB03_14030, LPB03_14035.
* Tetrahydrofolate <=> 5,10-Methylenetetrahydrofolate. [Protein]-S8-aminomethyldihydrolipoyllysine + Tetrahydrofolate <=> Dihydrolipoylprotein + 5,10-Methylenetetrahydrofolate + Ammonia (R04125, EC 2.1.2.10). Catalysed by glycine cleavage system T protein (aminomethyltransferase): LPB03_02380.
* 5,10-Methylenetetrahydrofolate <=> Dihydrofolate. dUMP + 5,10-Methylenetetrahydrofolate <=> Dihydrofolate + dTMP (R02101, EC 2.1.1.45). Catalysed by thymidylate synthase: LPB03_15015.
* Dihydrofolate <=> Tetrahydrofolate. Tetrahydrofolate + NAD+ <=> Dihydrofolate + NADH + H+ (R00936, EC 1.5.1.3). Catalysed by dihydrofolate reductase: LPB03_07450.
* Dihydrofolate <=> Tetrahydrofolate. Tetrahydrofolate + NADP+ <=> Dihydrofolate + NADPH + H+ (R00939, EC 1.5.1.3). Catalysed by dihydrofolate reductase: LPB03_07450.
* 5,10-Methylenetetrahydrofolate => 5-Methyltetrahydrofolate. 5-Methyltetrahydrofolate + NAD+ <=> 5,10-Methylenetetrahydrofolate + NADH + H+ (R07168, EC 1.5.1.54). Catalysed by methylenetetrahydrofolate reductase (NADH): LPB03_14040.
* 5,10-Methenyltetrahydrofolate => Folinic acid. Folinic acid <=> 5,10-Methenyltetrahydrofolate + H2O (R02300, EC 2.1.2.10). Catalysed by glycine cleavage system T protein (aminomethyltransferase): LPB03_02380.
* Folinic acid => 5,10-Methenyltetrahydrofolate. ATP + Folinic acid + H+ <=> ADP + Orthophosphate + 5,10-Methenyltetrahydrofolate (R02301, EC 6.3.3.2). Catalysed by 5-formyltetrahydrofolate cyclo-ligase: LPB03_07315.
* 5,10-Methenyltetrahydrofolate => Tetrahydrofolate. 5'-Phosphoribosylglycinamide + 5,10-Methenyltetrahydrofolate + H2O <=> 5'-Phosphoribosyl-N-formylglycinamide + Tetrahydrofolate (R04326, EC 2.1.2.2). Catalysed by phosphoribosylglycinamide formyltransferase 1: LPB03_11410.
* 10-Formyltetrahydrofolate => Tetrahydrofolate. 10-Formyltetrahydrofolate + H2O <=> Formate + Tetrahydrofolate (R00944, EC 3.5.1.10). Catalysed by formyltetrahydrofolate deformylase: LPB03_16165.
* 10-Formyltetrahydrofolate <=> Tetrahydrofolate. 10-Formyltetrahydrofolate + 5'-Phosphoribosylglycinamide <=> Tetrahydrofolate + 5'-Phosphoribosyl-N-formylglycinamide (R04325, EC 2.1.2.2). Catalysed by phosphoribosylglycinamide formyltransferase 1: LPB03_11410.
* 10-Formyltetrahydrofolate <=> Tetrahydrofolate. 10-Formyltetrahydrofolate + 1-(5'-Phosphoribosyl)-5-amino-4-imidazolecarboxamide <=> Tetrahydrofolate + 1-(5'-Phosphoribosyl)-5-formamido-4-imidazolecarboxamide (R04560, EC 2.1.2.3). Catalysed by phosphoribosylaminoimidazolecarboxamide formyltransferase / IMP cyclohydrolase: LPB03_13695.
* Folate => Tetrahydrofolate. Tetrahydrofolate + 2 NAD+ <=> Folate + 2 NADH + 2 H+ (R00937, EC 1.5.1.3). Catalysed by dihydrofolate reductase: LPB03_07450.
* Folate => Tetrahydrofolate. Tetrahydrofolate + 2 NADP+ <=> Folate + 2 NADPH + 2 H+ (R00940, EC 1.5.1.3). Catalysed by dihydrofolate reductase: LPB03_07450.
* Folate <=> Dihydrofolate. Dihydrofolate + NAD+ <=> Folate + NADH + H+ (R02235, EC 1.5.1.3). Catalysed by dihydrofolate reductase: LPB03_07450.
* Folate <=> Dihydrofolate. Dihydrofolate + NADP+ <=> Folate + NADPH + H+ (R02236, EC 1.5.1.3). Catalysed by dihydrofolate reductase: LPB03_07450.

[Other genes on the map]
* LPB03_06925: glycine dehydrogenase (aminomethyl-transferring) [K00281; EC 1.4.4.2]
* LPB03_09035: dihydrolipoyl dehydrogenase [K00382; EC 1.8.1.4]
* LPB03_16275: dihydrolipoyl dehydrogenase [K00382; EC 1.8.1.4]
* LPB03_07865: glycine cleavage system protein H [K02437]

[Modules complete in this genome]
* Glycine cleavage system (M00621)
